Pentose phosphate pathway in Commensalibacter papalotli (ex Servin-Garciduenas et al. 2014)

Class: Carbohydrate degradation. Proteins placed by automatic annotation (unreviewed entries).

Sub-pathway: D-ribose 5-phosphate from D-ribulose 5-phosphate (non-oxidative stage)
Step 1 of 1: ribose-5-phosphate isomerase (EC 5.3.1.6). Genes: rpiA (COMX_08670, W7E4N0)
  aldehydo-D-ribose 5-phosphate = D-ribulose 5-phosphate [RHEA:14657]

Sub-pathway: D-ribulose 5-phosphate from D-glucose 6-phosphate (oxidative stage)
Step 1 of 3: glucose-6-phosphate dehydrogenase (NADP(+)) (EC 1.1.1.49); glucose-6-phosphate dehydrogenase [NAD(P)(+)] (EC 1.1.1.363). Genes: zwf (COMX_00130, W7DT88)
  D-glucose 6-phosphate + NADP(+) = 6-phospho-D-glucono-1,5-lactone + NADPH + H(+) [RHEA:15841]
Step 2 of 3: 6-phosphogluconolactonase (EC 3.1.1.31). Genes: pgl (COMX_08665, W7DSZ6)
  6-phospho-D-glucono-1,5-lactone + H2O = 6-phospho-D-gluconate + H(+) [RHEA:12556]

Not placed at a step:
Other members. Genes: COMX_08640 (W7DSZ3)
